Protein homeostasis > ubiquitin-proteasome system > 26S proteasome > 19S regulatory particle > ATPase components > regulatory component RPT5
Glycine max, MapMan bin assignment (PLAZA 5.0)

Identifier: 19.2.5.2.1.5
Parent bin: Protein homeostasis > ubiquitin-proteasome system > 26S proteasome > 19S regulatory particle > ATPase components

Genes assigned to this bin (3):
- Glyma.03G235250
- LOC100788486 (26S proteasome regulatory subunit 6A homolog)
- LOC100798637 (26S protease regulatory subunit 6A homolog A-like)
